Gut microbiome atlas model msp_0462: Tyrosine metabolism
Organism: unclassified Ruminococcaceae (metagenomic species pangenome msp_0462)
3 reactions.
The model file names no subsystems; reactions are grouped by the subsystem or pathway that their identifiers have in BiGG, VMH, KEGG or MetaCyc, so a group may be only a fragment of its pathway.

- H+ + L-Tyrosine -> CO2 + Tyramine in the cytosol. L-Tyrosine carboxy-lyase (EC 4.1.1.25, 4.1.1.28), no gene assigned.
- H+ + L-Dopa -> CO2 + Dopamine in the cytosol. 3-Hydroxy-L-tyrosine carboxy-lyase (EC 4.1.1.25, 4.1.1.28), no gene assigned.
- NADH + H+ + 3,4-Dihydroxymandelaldehyde -> NAD + 3,4-Dihydroxyphenylethyleneglycol in the cytosol. 3,4-Dihydroxyphenylethyleneglycol:NAD+ oxidoreductase (EC 1.1.1.1), no gene assigned.